Pathway: Fatty acid degradation - Candidatus Methanospirare jalkutatii
KEGG pathway mjk00071
Organism: Candidatus Methanospirare jalkutatii (Prokaryotes > Archaea > Methanobacteriota > Methanospirare)
The steps and any description are KEGG's general ones. This genome's genes are matched to them by orthology.
Only part of this genome's gene assignments is listed here.
Class: Metabolism > Lipid metabolism

## Reactions
3-Oxohexanoyl-CoA <=> Butanoyl-CoA + Acetyl-CoA. Acetyl-CoA + Butanoyl-CoA <=> CoA + 3-Oxohexanoyl-CoA (R01177, EC 2.3.1.9). Catalysed by acetyl-CoA C-acetyltransferase: N2V74_05770.
Acetoacetyl-CoA <=> Acetyl-CoA. 2 Acetyl-CoA <=> CoA + Acetoacetyl-CoA (R00238, EC 2.3.1.9). Catalysed by acetyl-CoA C-acetyltransferase: N2V74_05770.
